Amino sugar and nucleotide sugar metabolism - Metarhizium brunneum
KEGG pathway mbrn00520
Organism: Metarhizium brunneum (Eukaryotes > Fungi > Ascomycetes > Sordariomycetes)
Derived from the reference map by orthology, which does not show that the pathway is active here.
Class: Metabolism > Glycan biosynthesis and metabolism

UDP-GlcNAc biosynthesis, eukaryotes, Fru-6P => UDP-GlcNAc (module M00892, complete in this genome)
1) D-Fructose 6-phosphate => D-Glucosamine 6-phosphate. L-Glutamine + D-Fructose 6-phosphate <=> L-Glutamate + D-Glucosamine 6-phosphate (R00768, EC 2.6.1.16). Catalysed by glutamine---fructose-6-phosphate transaminase (isomerizing): GFA1 (26240872).
2) D-Glucosamine 6-phosphate => N-Acetyl-D-glucosamine 6-phosphate. Acetyl-CoA + D-Glucosamine 6-phosphate <=> CoA + N-Acetyl-D-glucosamine 6-phosphate (R02058, EC 2.3.1.4). Catalysed by glucosamine-phosphate N-acetyltransferase: GNA1_1 (26243748), GNA1_0 (26246282).
3) N-Acetyl-D-glucosamine 6-phosphate <=> N-Acetyl-alpha-D-glucosamine 1-phosphate (R08193, EC 5.4.2.3). Catalysed by phosphoacetylglucosamine mutase: AGM1 (26241008).
4) N-Acetyl-alpha-D-glucosamine 1-phosphate => UDP-N-acetyl-alpha-D-glucosamine. UTP + N-Acetyl-alpha-D-glucosamine 1-phosphate <=> Diphosphate + UDP-N-acetyl-alpha-D-glucosamine (R00416, EC 2.7.7.23). Catalysed by UDP-N-acetylglucosamine/UDP-N-acetylgalactosamine diphosphorylase: UAP1 (26242901).

UDP-Glc biosynthesis, Glc => UDP-Glc (module M00549, complete in this genome)
1) alpha-D-Glucose => alpha-D-Glucose 6-phosphate. ATP + alpha-D-Glucose <=> ADP + alpha-D-Glucose 6-phosphate (R01786, EC 2.7.1.1). Catalysed by hexokinase: hxkA_1 (26239789), hxkA_2 (26240607), glkA (26243007).
2) alpha-D-Glucose 6-phosphate <=> D-Glucose 1-phosphate. D-Glucose 1-phosphate <=> alpha-D-Glucose 6-phosphate (R00959, EC 5.4.2.2). Catalysed by phosphoglucomutase: pgmA (26240505).
3) D-Glucose 1-phosphate <=> UDP-glucose. UTP + D-Glucose 1-phosphate <=> Diphosphate + UDP-glucose (R00289, EC 2.7.7.9). Catalysed by UTP--glucose-1-phosphate uridylyltransferase: G6M90_00g101420 (26240628).

GDP-Man biosynthesis, Man => GDP-Man (module M01015, complete in this genome)
1) D-Mannose => D-Mannose 6-phosphate. ATP + D-Mannose <=> ADP + D-Mannose 6-phosphate (R01326, EC 2.7.1.1). Catalysed by hexokinase: hxkA_1, hxkA_2, glkA.
2) D-Mannose 6-phosphate <=> D-Mannose 1-phosphate (R01818, EC 5.4.2.8). Catalysed by phosphomannomutase: pmm1 (26238750).
3) D-Mannose 1-phosphate <=> GDP-mannose. GTP + D-Mannose 1-phosphate <=> Diphosphate + GDP-mannose (R00885, EC 2.7.7.13). Catalysed by mannose-1-phosphate guanylyltransferase: G6M90_00g035340 (26239492), mpg1 (26239730); mannose-1-phosphate guanylyltransferase: xanB_0 (26245033).

UDP-Gal biosynthesis, Gal => UDP-Gal (module M00554, complete in this genome)
1) alpha-D-Galactose => alpha-D-Galactose 1-phosphate. ATP + alpha-D-Galactose <=> ADP + alpha-D-Galactose 1-phosphate (R01092, EC 2.7.1.6). Catalysed by galactokinase: gal1 (26243196).
2) alpha-D-Galactose 1-phosphate <=> UDP-alpha-D-galactose. UDP-glucose + alpha-D-Galactose 1-phosphate <=> D-Glucose 1-phosphate + UDP-alpha-D-galactose (R00955, EC 2.7.7.12). Catalysed by UDPglucose--hexose-1-phosphate uridylyltransferase: gal7 (26242126).

UDP-Galf biosynthesis, UDP-Glc => UDP-Galf (module M01004, complete in this genome)
1) UDP-glucose <=> UDP-alpha-D-galactose (R00291, EC 5.1.3.2). Catalysed by UDP-glucose 4-epimerase: GAL10_1 (26242066), UGE2 (26242590), UGE5 (26246409).
2) UDP-alpha-D-galactose <=> UDP-alpha-D-galactofuranose (R00505, EC 5.4.99.9). Catalysed by UDP-galactopyranose mutase: G6M90_00g045660 (26242035), G6M90_00g069870 (26246560).

Further reactions
- N-Acetyl-alpha-D-galactosamine 1-phosphate <=> UDP-N-acetyl-D-galactosamine. UTP + N-Acetyl-alpha-D-galactosamine 1-phosphate <=> Diphosphate + UDP-N-acetyl-D-galactosamine (R10183, EC 2.7.7.83). Catalysed by UDP-N-acetylglucosamine/UDP-N-acetylgalactosamine diphosphorylase: UAP1.
- UDP-glucose => UDP-glucuronate. UDP-glucose + H2O + 2 NAD+ <=> UDP-glucuronate + 2 NADH + 2 H+ (R00286, EC 1.1.1.22). Catalysed by UDPglucose 6-dehydrogenase: UGD4 (26241684).
- D-Fructose 6-phosphate <=> D-Mannose 6-phosphate. D-Mannose 6-phosphate <=> D-Fructose 6-phosphate (R00772, EC 5.3.1.8). Catalysed by mannose-6-phosphate isomerase: MPI (26247696).
- D-Glucosamine 6-phosphate => D-Fructose 6-phosphate. D-Glucosamine 6-phosphate + H2O <=> D-Fructose 6-phosphate + Ammonia (R00765, EC 3.5.99.6). Catalysed by glucosamine-6-phosphate deaminase: nagB (26239788).
- UDP-N-acetyl-alpha-D-glucosamine => Chitin. UDP-N-acetyl-alpha-D-glucosamine + Chitin <=> UDP + Chitin (R02335, EC 2.4.1.16). Catalysed by chitin synthase: chsD (26239199), CHS6 (26239213), CHS8 (26239214), chs-3 (26241328), chs-1 (26241518), chs-2 (26241761), chs-4 (26243355).
- Chitin => N-Acetyl-D-glucosamine. Chitin + H2O <=> N-Acetyl-D-glucosamine + Chitin (R01206, EC 3.2.1.14, 3.2.1.231). Catalysed by chitinase: chi3 (26239319), chiB1 (26240379), chit33_1 (26241757), chit1_1 (26241814), CTS2 (26244245), chit33_0 (26244395), chiA1_1 (26244715), CHI1_1 (26244965), chi2_0 (26245865), chit1_0 (26245994), chiA1_0 (26246197), chi2_1 (26246462); exo-chitodextrinase (reducing end): G6M90_00g095270 (26241226).
- N-Acetyl-D-glucosamine 6-phosphate => D-Glucosamine 6-phosphate. N-Acetyl-D-glucosamine 6-phosphate + H2O <=> D-Glucosamine 6-phosphate + Acetate (R02059, EC 3.5.1.25). Catalysed by N-acetylglucosamine-6-phosphate deacetylase: amdhd2 (26239785).
- D-Glucosamine => D-Glucosamine 6-phosphate. ATP + D-Glucosamine <=> ADP + D-Glucosamine 6-phosphate (R01961, EC 2.7.1.1). Catalysed by hexokinase: hxkA_1, hxkA_2, glkA.
- Chitosan => D-Glucosaminide. Chitosan + H2O <=> D-Glucosaminide + Chitosan (R02833, EC 3.2.1.132). Catalysed by chitosanase: csn_0 (26245860).
- D-Glucosaminide => D-Glucosamine. D-Glucosamine + D-Glucosaminide <=> D-Glucosaminide + H2O (R01966, EC 3.2.1.165). Catalysed by exo-1,4-beta-D-glucosaminidase: gls93 (26246956).
- Chitin => Chitobiose. Chitin + H2O <=> Chitobiose + Chitin (R02334, EC 3.2.1.14). Catalysed by chitinase: chi3, chiB1, chit33_1, chit1_1, CTS2, chit33_0, chiA1_1, CHI1_1, chi2_0, chit1_0, chiA1_0, chi2_1.
- Chitobiose => N-Acetyl-D-glucosamine. Chitobiose + H2O <=> 2 N-Acetyl-D-glucosamine (R00022, EC 3.2.1.52). Catalysed by beta-N-acetylhexosaminidase: nagZ_0 (26239784), nagZ_1 (26242507); hexosaminidase: HEXB (26243640), HEX1 (26245781).
- N-Acetylmuramic acid 6-phosphate <=> N-Acetyl-D-glucosamine 6-phosphate. (R)-Lactate + N-Acetyl-D-glucosamine 6-phosphate <=> N-Acetylmuramic acid 6-phosphate + H2O (R08555, EC 4.2.1.126). Catalysed by N-acetylmuramic acid 6-phosphate etherase: murQ_0 (26237639), murQ_1 (26240386).
- alpha-D-Glucose 6-phosphate <=> beta-D-Fructose 6-phosphate (R02740, EC 5.3.1.9). Catalysed by glucose-6-phosphate isomerase: pgi-1 (26246501).
- alpha-D-Glucose 6-phosphate <=> D-Fructose 6-phosphate (R13199, EC 5.3.1.9). Catalysed by glucose-6-phosphate isomerase: pgi-1.
- Arabinan => L-Arabinose. Arabinan + H2O <=> Arabinan + L-Arabinose (R01762, EC 3.2.1.55). Catalysed by non-reducing end alpha-L-arabinofuranosidase: G6M90_00g104210 (26245667).
- D-Fructose => D-Fructose 6-phosphate. ATP + D-Fructose <=> ADP + D-Fructose 6-phosphate (R00760, EC 2.7.1.1). Catalysed by hexokinase: hxkA_1, hxkA_2, glkA.

Modules complete in this genome
- UDP-Glc biosynthesis, Glc => UDP-Glc (M00549)
- UDP-Gal biosynthesis, Gal => UDP-Gal (M00554)
- UDP-GlcNAc biosynthesis, eukaryotes, Fru-6P => UDP-GlcNAc (M00892)
- UDP-Galf biosynthesis, UDP-Glc => UDP-Galf (M01004)
- GDP-Man biosynthesis, Man => GDP-Man (M01015)
- GDP-Man biosynthesis, Fru-6P => GDP-Man (M01000)
